A KEGG organism pathway
Organism: Staphylococcus warneri (Prokaryotes > Bacteria > Bacilli > Staphylococcus)
Projected from a reference pathway through KEGG orthologs, so not all of it need apply to this organism.

## Reaction sequence 1
1. Pyruvate => (S)-2-Acetolactate. (S)-2-Acetolactate + CO2 <=> 2 Pyruvate (R00226, EC 2.2.1.6). Catalysed by acetolactate synthase I/II/III large subunit: A284_01505, A284_04170; acetolactate synthase I/III small subunit: A284_04165.
2. (S)-2-Acetolactate <=> 3-Hydroxy-3-methyl-2-oxobutanoic acid (R05071, EC 1.1.1.86). Catalysed by ketol-acid reductoisomerase: A284_04160.
3. 3-Hydroxy-3-methyl-2-oxobutanoic acid <=> (R)-2,3-Dihydroxy-3-methylbutanoate. (R)-2,3-Dihydroxy-3-methylbutanoate + NADP+ <=> 3-Hydroxy-3-methyl-2-oxobutanoic acid + NADPH + H+ (R04440, EC 1.1.1.86). Catalysed by ketol-acid reductoisomerase: A284_04160.
  Alternative to steps 2-3: (S)-2-Acetolactate => (R)-2,3-Dihydroxy-3-methylbutanoate. (R)-2,3-Dihydroxy-3-methylbutanoate + NADP+ <=> (S)-2-Acetolactate + NADPH + H+ (R04439, EC 1.1.1.86). Catalysed by ketol-acid reductoisomerase: A284_04160.
4. (R)-2,3-Dihydroxy-3-methylbutanoate => 3-Methyl-2-oxobutanoic acid. (R)-2,3-Dihydroxy-3-methylbutanoate <=> 3-Methyl-2-oxobutanoic acid + H2O (R04441, EC 4.2.1.9). Catalysed by dihydroxy-acid dehydratase: A284_04175.
5. 3-Methyl-2-oxobutanoic acid => L-Valine. L-Valine + 2-Oxoglutarate <=> 3-Methyl-2-oxobutanoic acid + L-Glutamate (R01214, EC 2.6.1.42). Catalysed by branched-chain amino acid aminotransferase: A284_10530.
6. New starting compound: 2-Oxobutanoate => (S)-2-Aceto-2-hydroxybutanoate. Pyruvate + 2-Oxobutanoate <=> (S)-2-Aceto-2-hydroxybutanoate + CO2 (R08648, EC 2.2.1.6). Catalysed by acetolactate synthase I/II/III large subunit: A284_01505, A284_04170; acetolactate synthase I/III small subunit: A284_04165.
7. (S)-2-Aceto-2-hydroxybutanoate <=> (R)-3-Hydroxy-3-methyl-2-oxopentanoate (R05069, EC 1.1.1.86). Catalysed by ketol-acid reductoisomerase: A284_04160.
8. (R)-3-Hydroxy-3-methyl-2-oxopentanoate <=> (R)-2,3-Dihydroxy-3-methylpentanoate. (R)-2,3-Dihydroxy-3-methylpentanoate + NADP+ <=> (R)-3-Hydroxy-3-methyl-2-oxopentanoate + NADPH + H+ (R05068, EC 1.1.1.86). Catalysed by ketol-acid reductoisomerase: A284_04160.
9. (R)-2,3-Dihydroxy-3-methylpentanoate => (S)-3-Methyl-2-oxopentanoic acid. (R)-2,3-Dihydroxy-3-methylpentanoate <=> (S)-3-Methyl-2-oxopentanoic acid + H2O (R05070, EC 4.2.1.9). Catalysed by dihydroxy-acid dehydratase: A284_04175.
10. (S)-3-Methyl-2-oxopentanoic acid => L-Isoleucine. L-Isoleucine + 2-Oxoglutarate <=> (S)-3-Methyl-2-oxopentanoic acid + L-Glutamate (R02199, EC 2.6.1.42). Catalysed by branched-chain amino acid aminotransferase: A284_10530.

## Reaction sequence 2
1. 3-Methyl-2-oxobutanoic acid + Acetyl-CoA => alpha-Isopropylmalate. alpha-Isopropylmalate + CoA <=> Acetyl-CoA + 3-Methyl-2-oxobutanoic acid + H2O (R01213, EC 2.3.3.13). Catalysed by 2-isopropylmalate synthase: A284_04155.
2. alpha-Isopropylmalate <=> (2R,3S)-3-Isopropylmalate. alpha-Isopropylmalate <=> 2-Isopropylmaleate + H2O (R03968, EC 4.2.1.33). Catalysed by 3-isopropylmalate/(R)-2-methylmalate dehydratase large subunit: A284_04145; 3-isopropylmalate/(R)-2-methylmalate dehydratase small subunit: leuD (A284_04140). Then: (2R,3S)-3-Isopropylmalate <=> 2-Isopropylmaleate + H2O (R04001, EC 4.2.1.33). Catalysed by 3-isopropylmalate/(R)-2-methylmalate dehydratase large subunit: A284_04145; 3-isopropylmalate/(R)-2-methylmalate dehydratase small subunit: leuD.
3. (2R,3S)-3-Isopropylmalate => 4-Methyl-2-oxopentanoate. (2R,3S)-3-Isopropylmalate + NAD+ <=> (2S)-2-Isopropyl-3-oxosuccinate + NADH + H+ (R04426, EC 1.1.1.85). Catalysed by 3-isopropylmalate dehydrogenase: A284_04150. Then: 4-Methyl-2-oxopentanoate + CO2 <=> (2S)-2-Isopropyl-3-oxosuccinate (R01652). Non-enzymatic.

## Reaction sequence 3 (genes listed for only part of it)
1. Pyruvate => (R)-2-Methylmalate. Reaction R07399. No gene is listed for this step.
2. (R)-2-Methylmalate => 2-Methylmaleate. (R)-2-Methylmalate <=> 2-Methylmaleate + H2O (R03896, EC 4.2.1.35). Catalysed by 3-isopropylmalate/(R)-2-methylmalate dehydratase large subunit: A284_04145; 3-isopropylmalate/(R)-2-methylmalate dehydratase small subunit: leuD.
3. 2-Methylmaleate => D-erythro-3-Methylmalate. 2-Methylmaleate + H2O <=> D-erythro-3-Methylmalate (R03898, EC 4.2.1.35). Catalysed by 3-isopropylmalate/(R)-2-methylmalate dehydratase large subunit: A284_04145; 3-isopropylmalate/(R)-2-methylmalate dehydratase small subunit: leuD.
4. D-erythro-3-Methylmalate => 2-Oxobutanoate. 2-Oxobutanoate + CO2 + NADH + H+ <=> D-erythro-3-Methylmalate + NAD+ (R00994, EC 1.1.1.85). Catalysed by 3-isopropylmalate dehydrogenase: A284_04150.

## Further reactions
  L-Threonine => 2-Oxobutanoate. L-Threonine <=> 2-Oxobutanoate + Ammonia (R00996, EC 4.3.1.19). Catalysed by threonine dehydratase: A284_04135.
  3-Methyl-2-oxobutanoic acid => L-Valine. L-Valine + H2O + NAD+ <=> 3-Methyl-2-oxobutanoic acid + Ammonia + NADH + H+ (R01434, EC 1.4.1.9). Catalysed by leucine dehydrogenase: A284_11065.
  (S)-3-Methyl-2-oxopentanoic acid => L-Isoleucine. L-Isoleucine + NAD+ + H2O <=> (S)-3-Methyl-2-oxopentanoic acid + Ammonia + NADH + H+ (R02196, EC 1.4.1.9). Catalysed by leucine dehydrogenase: A284_11065.
  L-Leucine <=> 4-Methyl-2-oxopentanoate. L-Leucine + H2O + NAD+ <=> 4-Methyl-2-oxopentanoate + Ammonia + NADH + H+ (R01088, EC 1.4.1.9). Catalysed by leucine dehydrogenase: A284_11065.
  L-Leucine <=> 4-Methyl-2-oxopentanoate. L-Leucine + 2-Oxoglutarate <=> 4-Methyl-2-oxopentanoate + L-Glutamate (R01090, EC 2.6.1.42). Catalysed by branched-chain amino acid aminotransferase: A284_10530.

The pathway described above: Valine, leucine and isoleucine biosynthesis - Staphylococcus warneri
KEGG pathway swa00290
Class: Metabolism > Amino acid metabolism

## Modules complete in this genome
  Valine/isoleucine biosynthesis, pyruvate => valine / 2-oxobutanoate => isoleucine (M00019)
  Isoleucine biosynthesis, threonine => 2-oxobutanoate => isoleucine (M00570)
  Leucine biosynthesis, 2-oxoisovalerate => 2-oxoisocaproate (M00432)
